A KEGG organism pathway
Organism: Hyla sarda (Sardinian treefrog) (Eukaryotes > Animals > Amphibians > Anura)
Derived from the reference map by orthology, which does not show that the pathway is active here.
Only part of this genome's gene assignments is listed here.

[Genes]
* PIKFYVE (130285458): 1-phosphatidylinositol-3-phosphate 5-kinase [K00921; EC 2.7.1.150]
* 130282138: lysosomal acid lipase/cholesteryl ester hydrolase [K01052; EC 3.1.1.13]
* PPT2 (130290602): palmitoyl-protein thioesterase [K01074; EC 3.1.2.22]
* PPT1 (130355854): palmitoyl-protein thioesterase [K01074; EC 3.1.2.22]
* ARSA (130368794): arylsulfatase A [K01134; EC 3.1.6.8]
* GNS (130369245): N-acetylglucosamine-6-sulfatase [K01137; EC 3.1.6.14]
* GALC (130295317): galactosylceramidase [K01202; EC 3.2.1.46]
* FUCA1 (130355848): alpha-L-fucosidase [K01206; EC 3.2.1.51]
* FUCA2 (130362365): alpha-L-fucosidase [K01206; EC 3.2.1.51]
* SGSH (130363114): N-sulfoglucosamine sulfohydrolase [K01565; EC 3.10.1.1]
* ATP6V1H (130274069): V-type H+-transporting ATPase subunit H [K02144]
* 130350243: V-type H+-transporting ATPase subunit A [K02145; EC 7.1.2.2]
* ATP6V1A (130357287): V-type H+-transporting ATPase subunit A [K02145; EC 7.1.2.2]
* ATP6V0D2 (130274219): V-type H+-transporting ATPase subunit d [K02146]
* ATP6V1B1 (130318844): V-type H+-transporting ATPase subunit B [K02147]
* ATP6V1B2 (130367986): V-type H+-transporting ATPase subunit B [K02147]
* ATP6V1C1 (130274325): V-type H+-transporting ATPase subunit C [K02148]
* ATP6V1C2 (130361334): V-type H+-transporting ATPase subunit C [K02148]
* ATP6V1D (130295265): V-type H+-transporting ATPase subunit D [K02149]
* ATP6V1E1 (130267747): V-type H+-transporting ATPase subunit E [K02150]
* ATP6V1F (130368833): V-type H+-transporting ATPase subunit F [K02151]
* ATP6V1G1 (130291253): V-type H+-transporting ATPase subunit G [K02152]
* ATP6V1G2 (130291753): V-type H+-transporting ATPase subunit G [K02152]
* 130281579: V-type H+-transporting ATPase subunit e [K02153]
* ATP6V0E1 (130369499): V-type H+-transporting ATPase subunit e [K02153]
* ATP6V0A4 (130267784): V-type H+-transporting ATPase subunit a [K02154]
* TCIRG1 (130282646): V-type H+-transporting ATPase subunit a [K02154]
* ATP6V0A2 (130284167): V-type H+-transporting ATPase subunit a [K02154]
* ATP6V0A1 (130296529): V-type H+-transporting ATPase subunit a [K02154]
* ATP6V0C (130285107): V-type H+-transporting ATPase 16kDa proteolipid subunit [K02155]
* ATP6V0B (130283529): V-type H+-transporting ATPase 21kDa proteolipid subunit [K03661]
* LAMTOR3 (130362333): ragulator complex protein LAMTOR3 [K04370]
* CLTB (130369428): clathrin light chain B [K04645]
* CLTCL1 (130282903): clathrin heavy chain [K04646]
* CLTC (130355871): clathrin heavy chain [K04646]
* 130360438: clathrin heavy chain [K04646]
* MCOLN1 (130367876): mucolipin 1 [K04992]
* CLCN7 (130285554): chloride channel 7 [K05016]
* PLA2G15 (130276710): lysophospholipase III [K06129; EC 3.1.1.5]
* MTOR (130293894): serine/threonine-protein kinase mTOR [K07203; EC 2.7.11.1]
* RAB7A (130276033): Ras-related protein Rab-7A [K07897; EC 3.6.5.2]
* GNPTAB (130369382): UDP-N-acetylglucosamine-lysosomal-enzyme [K08239; EC 2.7.8.17]
* MLST8 (130285462): target of rapamycin complex subunit LST8 [K08266]
* VAMP7 (130291275): vesicle-associated membrane protein 7 [K08515]
* CTSZ (130296969): cathepsin X [K08568; EC 3.4.18.1]
* MITF (130275935): microphthalmia-associated transcription factor [K09455]
* AP2A2 (130276910): AP-2 complex subunit alpha [K11824]
* AP2A1 (130294506): AP-2 complex subunit alpha [K11824]
* AP2B1 (130355903): AP-2 complex subunit beta-1 [K11825]
* AP2M1 (130361920): AP-2 complex subunit mu-1 [K11826]
* AP2S1 (130290863): AP-2 complex subunit sigma-1 [K11827]
* SLC17A5 (130362028): MFS transporter, ACS family, solute carrier family 17 (sodium-dependent inorganic phosphate cotransporter), member 5 [K12301]
* ENTPD4 (130368015): ectonucleoside triphosphate diphosphohydrolase 4 [K12305; EC 3.6.1.6]
* CLN6 (130367384): ceroid-lipofuscinosis neuronal protein 6 [K12359]
* LAPTM4B (130274288): lysosomal-associated transmembrane protein [K12387]
* LAPTM4A (130361375): lysosomal-associated transmembrane protein [K12387]
* AP1G1 (130276463): AP-1 complex subunit gamma-1 [K12391]
* AP1B1 (130279628): AP-1 complex subunit beta-1 [K12392]
* AP1M2 (130367775): AP-1 complex subunit mu [K12393]
* 130368852: AP-1 complex subunit mu [K12393]
* AP1S2 (130356987): AP-1 complex subunit sigma 1/2 [K12394]
* AP1S1 (130366763): AP-1 complex subunit sigma 1/2 [K12394]
* AP1S3 (130361664): AP-1 complex subunit sigma-3 [K12395]
* AP3D1 (130369246): AP-3 complex subunit delta [K12396]
* AP3B2 (130368650): AP-3 complex subunit beta [K12397]
* AP3S1 (130288362): AP-3 complex subunit sigma [K12399]
* AP3S2 (130368400): AP-3 complex subunit sigma [K12399]
* AP4M1 (130367611): AP-4 complex subunit mu-1 [K12402]
* AP4S1 (130295361): AP-4 complex subunit sigma-1 [K12403]
* GGA1 (130276236): ADP-ribosylation factor-binding protein GGA [K12404]
* 130267313: solute carrier family 36 (proton-coupled amino acid transporter) [K14209]
* SLC15A4 (130283917): solute carrier family 15 (peptide/histidine transporter), member 3/4 [K14638]
* RRAGC (130356065): Ras-related GTP-binding protein C/D [K16186]
* RRAGD (130362114): Ras-related GTP-binding protein C/D [K16186]
* BLOC1S2 (130282251): biogenesis of lysosome-related organelles complex 1 subunit 2 [K16750]
* TPCN1 (130280140): two pore calcium channel protein 1 [K16896]
* VPS26A (130282263): vacuolar protein sorting-associated protein 26A/B [K18466]
* VPS26B (130293564): vacuolar protein sorting-associated protein 26A/B [K18466]
* VPS29 (130284980): vacuolar protein sorting-associated protein 29 [K18467]
* VPS35 (130276397): vacuolar protein sorting-associated protein 35 [K18468]
* LITAF (130284205): lipopolysaccharide-induced tumor necrosis factor-alpha factor [K19363]
* SNAPIN (130295388): SNARE-associated protein Snapin [K20002]
* OSBPL2 (130297053): oxysterol-binding protein-related protein 1/2 [K20174]
* VPS11 (130294642): vacuolar protein sorting-associated protein 11 [K20179]
* VPS16 (130284755): vacuolar protein sorting-associated protein 16 [K20180]
* VPS18 (130295941): vacuolar protein sorting-associated protein 18 [K20181]
* VPS39 (130294989): Vam6/Vps39-like protein vacuolar protein sorting-associated protein 39 [K20183]
* VPS41 (130273502): vacuolar protein sorting-associated protein 41 [K20184]
* BLOC1S1 (130358648): biogenesis of lysosome-related organelles complex 1 subunit 1 [K20185]
* DTNBP1 (130273833): dysbindin [K20189]
* LAMTOR1 (130357562): ragulator complex protein LAMTOR1 [K20397]
* LAMTOR2 (130294879): ragulator complex protein LAMTOR2 [K20398]
* OSBPL6 (130285171): oxysterol-binding protein-related protein 3/6/7 [K20463]
* KXD1 (130369324): KxDL motif-containing protein 1 [K20818]
* BORCS7 (130281908): BLOC-1 related complex subunit 7 [K20821]
* FIG4 (130362193): phosphatidylinositol 3,5-bisphosphate 5-phosphatase [K22913; EC 3.1.3.-]
* DMXL1 (130287802): rabconnectin-3a [K24155]
* DMXL2 (130368518): rabconnectin-3a [K24155]
* ROGDI (130285563): protein rogdi [K24628]
* WDR7 (130294640): rabconnectin-3b [K24738]
* GPR155 (130284818): lysosomal cholesterol signaling protein [K28455]

Name of this pathway: Lysosome - Hyla sarda (Sardinian treefrog)
KEGG pathway hsq04142
Class: Cellular Processes > Transport and catabolism
